Target: Fjx1
Organism: Mus musculus (translated from human by orthology)
Identifier: Q8BQB4
Protein name: Four-jointed box protein 1

Regulation collected from pathway and interaction resources:
Ar (Androgen receptor) regulates transcription of Fjx1 [HTRIdb; PMID 20610535]